MapMan bin: Protein modification > glycosylation > N-linked glycosylation > dolichol-phosphate-linked oligosaccharide precursor assembly > beta-1,4-mannosyl-transferase (ALG1)
Species: Marchantia polymorpha
Database: MapMan bin assignment (PLAZA 5.0)
Identifier: 18.1.1.4.3
Parent bin: Protein modification > glycosylation > N-linked glycosylation > dolichol-phosphate-linked oligosaccharide precursor assembly

Genes assigned to this bin (1):
- Mapoly0116s0013
